CMP-3-deoxy-D-manno-octulosonate biosynthesis in Thiohalophilus thiocyanatoxydans

Class: Nucleotide-sugar biosynthesis. Proteins placed by automatic annotation (unreviewed entries).

Sub-pathway: CMP-3-deoxy-D-manno-octulosonate from 3-deoxy-D-manno-octulosonate and CTP
Step 1 of 1: 3-deoxy-manno-octulosonate cytidylyltransferase (EC 2.7.7.38). Genes: kdsB (EDC23_1471, A0A4R8ILB6)
  3-deoxy-alpha-D-manno-oct-2-ulosonate + CTP = CMP-3-deoxy-beta-D-manno-octulosonate + diphosphate [RHEA:23448]
